7-cyano-7-deazaguanine biosynthesis in Tenuifilum thalassicum

Class: Purine metabolism. Proteins placed by automatic annotation (unreviewed entries).

Member: 6-carboxytetrahydropterin synthase (EC 4.1.2.50). Genes: FHG85_03565 (A0A7D4BR43), FHG85_12580 (A0A7D4CSV1)
  7,8-dihydroneopterin 3'-triphosphate + H2O = 6-carboxy-5,6,7,8-tetrahydropterin + triphosphate + acetaldehyde + 2 H(+) [RHEA:27966]
Member: 7-carboxy-7-deazaguanine synthase (EC 4.3.99.3). Genes: queE (FHG85_04965, A0A7D4BDX7)
  6-carboxy-5,6,7,8-tetrahydropterin + H(+) = 7-carboxy-7-carbaguanine + NH4(+) [RHEA:27974]
